# RNA biosynthesis > organelle machinery > RNA polymerase activities > plastid-encoded RNA polymerase (PEP) complex > essential co-factor components > component PAP7/TAC14

Organism: Schrenkiella parvula
Source: MapMan bin assignment (PLAZA 5.0)

Genes assigned to this bin (1):
- Sp7g18560

Identifier: 15.6.1.2.2.7
Parent bin: RNA biosynthesis > organelle machinery > RNA polymerase activities > plastid-encoded RNA polymerase (PEP) complex > essential co-factor components
